Lipoprotein biosynthesis (N-acyl transfer) in Haloechinothrix aidingensis

Class: Protein modification. Proteins placed by automatic annotation (unreviewed entries).

Member: apolipoprotein N-acyltransferase (EC 2.3.1.269). Genes: lnt (H0B56_09810, A0A837ZYZ4)
  N-terminal S-1,2-diacyl-sn-glyceryl-L-cysteinyl-[lipoprotein] + a glycerophospholipid = N-acyl-S-1,2-diacyl-sn-glyceryl-L-cysteinyl-[lipoprotein] + a 2-acyl-sn-glycero-3-phospholipid + H(+) [RHEA:48228]
